Others in Haemophilus parainfluenzae HK2019
Subsystem of AGORA2 Haemophilus parainfluenzae HK2019, a genome-scale metabolic model of Haemophilus parainfluenzae HK2019, version 2.01. It holds 3 reactions and 6 genes.
Reactions are grouped by the subsystem they have in other AGORA2 strains.

1. NADPH protein-disulfide oxidoreductase (PRODTHLOX)
   NADP+ + Protein dithiol <=> H+ + NADPH + Protein disulfide  (cytoplasm)
   Genes: HMPREF1119_RS01230

2. triphosphoribosyl-dephospho-CoA synthase (TPRDPCOAS)
   ATP + Dephospho-CoA + H+ <=> Adenine + 2-(5-triphosphoribosyl)-3-dephospho-CoA  (cytoplasm)
   Genes: HMPREF1119_RS08625 or upp [WP_005695610.1] or HMPREF1119_RS01770

3. Peptide-methionine thioredoxin-disulfide S-oxidoreductase (TRDOXOX)
   H2O + Peptide-L-methionine + Oxidized thioredoxin <=> Peptide-L-methionine (R)-S-oxide + Reduced thioredoxin  (cytoplasm)
   Genes: HMPREF1119_RS03530 or WP_005698917.1

Genes: HMPREF1119_RS01230, HMPREF1119_RS08625, upp, HMPREF1119_RS01770, HMPREF1119_RS03530, WP_005698917.1